L-valine degradation in Eudyptes filholi

Class: Amino-acid degradation. Proteins placed by automatic annotation (unreviewed entries).

Member: 3-hydroxyisobutyryl-CoA hydrolase (EC 3.1.2.4). Genes: HIBCH (FQV13_0009187, A0A8K0FPL7)
  3-hydroxy-2-methylpropanoyl-CoA + H2O = 3-hydroxy-2-methylpropanoate + CoA + H(+) [RHEA:20888]
